Galactose metabolism in Parageobacillus toebii NBRC 107807
Subsystem of EMBL GEMs Parageobacillus toebii NBRC 107807, a genome-scale metabolic model of Parageobacillus toebii NBRC 107807. It holds 4 reactions and 2 genes.
The model file names no subsystems; reactions are grouped by the subsystem or pathway that their identifiers have in BiGG, VMH, KEGG or MetaCyc, so a group may be only a fragment of its pathway.

1. Galactose 1 phosphate uridylyltransferase (GALT), EC 2.7.7.64
   Alpha-D-Galactose 1-phosphate + H+ + UTP <-> Diphosphate + UDPgalactose  (cytosol)
   Genes: WP_062752636.1

2. Raffinose galactohydrolase (RAFGH), EC 3.2.1.22
   H2O + Raffinose -> D-Galactose + Sucrose  (cytosol)
   Genes: WP_062752644.1

3. Beta-glucuronidase (tryptophanyl) (GLCAASE3)
   H2O + Tryptophanyl-beta-D-glucuronide -> D-Glucuronate + H+ + L-Tryptophan  (cytosol)

4. Glucuronosyltransferase (tryptophanyl) (GLCURT)
   L-Tryptophan + UDP-D-glucuronate <-> UDP + Tryptophanyl-beta-D-glucuronide  (cytosol)